# Virion - Herpesvirus - Petromyzon marinus (sea lamprey)
KEGG pathway pmrn03266
Organism: Petromyzon marinus (sea lamprey) (Eukaryotes > Animals > other Vertebrates > Jawless fishes)
Derived from the reference map by orthology, which does not show that the pathway is active here.
Class: Genetic Information Processing > Information processing in viruses

Genes:
- IDE (116940466): insulin-degrading enzyme [K01408; EC 3.4.24.56]
- 116938671: integrin beta-3-like [K06493]
